Organism: Aestuariivirga litoralis. Proteins placed by automatic annotation (unreviewed entries).

Sub-pathway: CoA from (R)-pantothenate
Step 1 of 5: pantothenate kinase (EC 2.7.1.33). Genes: coaA (DK847_08995, A0A2W2BAY0)
  (R)-pantothenate + ATP = (R)-4'-phosphopantothenate + ADP + H(+) [RHEA:16373]
Step 3 of 5: phosphopantothenoylcysteine decarboxylase (EC 4.1.1.36); phosphopantothenate--cysteine ligase (CTP) (EC 6.3.2.5). Genes: coaBC (DK847_09060, A0A2W2APX3)
  N-[(R)-4-phosphopantothenoyl]-L-cysteine + H(+) = (R)-4'-phosphopantetheine + CO2 [RHEA:16793]
  (R)-4'-phosphopantothenate + L-cysteine + CTP = N-[(R)-4-phosphopantothenoyl]-L-cysteine + CMP + diphosphate + H(+) [RHEA:19397]
Step 4 of 5: pantetheine-phosphate adenylyltransferase (EC 2.7.7.3). Genes: coaD (DK847_11365, A0A2W2ANM6)
  (R)-4'-phosphopantetheine + ATP + H(+) = 3'-dephospho-CoA + diphosphate [RHEA:19801]
Step 5 of 5: dephospho-CoA kinase (EC 2.7.1.24). Genes: coaE (DK847_08915, A0A2W2APU3)
  3'-dephospho-CoA + ATP = ADP + CoA + H(+) [RHEA:18245]

Pathway: coenzyme A biosynthesis (cofactor biosynthesis) in Aestuariivirga litoralis.
